Organism: Trichococcus shcherbakoviae subsp. psychrophilus. Proteins placed by automatic annotation (unreviewed entries).

Sub-pathway: iminoaspartate from L-aspartate (oxidase route)
Step 1 of 1: L-aspartate oxidase (EC 1.4.3.16). Genes: FHK04_10705 (A0A5C5E791)
  L-aspartate + O2 = iminosuccinate + H2O2 [RHEA:25876]

Sub-pathway: nicotinate D-ribonucleotide from nicotinate
Step 1 of 1: nicotinate phosphoribosyltransferase (EC 6.3.4.21). Genes: FHK04_11360 (A0A5C5E6B3)
  5-phospho-alpha-D-ribose 1-diphosphate + nicotinate + ATP + H2O = nicotinate beta-D-ribonucleotide + ADP + phosphate + diphosphate [RHEA:36163]

Sub-pathway: nicotinate D-ribonucleotide from quinolinate
Step 1 of 1: nicotinate-nucleotide diphosphorylase (carboxylating) (EC 2.4.2.19). Genes: nadC (FHK04_10710, A0A5C5E7X4)
  nicotinate beta-D-ribonucleotide + CO2 + diphosphate = quinolinate + 5-phospho-alpha-D-ribose 1-diphosphate + 2 H(+) [RHEA:12733]

Sub-pathway: deamido-NAD(+) from nicotinate D-ribonucleotide
Step 1 of 1: nicotinate-nucleotide adenylyltransferase (EC 2.7.7.18). Genes: nadD (FHK04_07820, A0A5C5EA39)
  nicotinate beta-D-ribonucleotide + ATP + H(+) = deamido-NAD(+) + diphosphate [RHEA:22860]

Sub-pathway: NAD(+) from deamido-NAD(+) (ammonia route)
Step 1 of 1: NAD(+) synthase (EC 6.3.1.5). Genes: nadE (FHK04_11355, A0A5C5E7L3)
  deamido-NAD(+) + NH4(+) + ATP = AMP + diphosphate + NAD(+) + H(+) [RHEA:21188]

Not placed at a step:
Other members. Genes: nadA (FHK04_10700, A0A5C5E5Z5)

Pathway: NAD(+) biosynthesis (cofactor biosynthesis) in Trichococcus shcherbakoviae subsp. psychrophilus.
